Organism: Erigeron canadensis
Source: MapMan bin assignment (PLAZA 5.0)

LysM receptor kinase (2):
ECA233G5320, ECA238G0173

Factor (3):
ECA233G3894, ECA238G1206, ECA248G1952

Infection-specific kinase (3):
ECA232G3977, ECA247G0244, ECA246G2594

LysM receptor kinase (1):
ECA238G4489

Receptor kinase (1):
ECA232G0426

Calcium cation channel (3):
ECA248G1279, ECA233G2689, ECA236G1516

CCaMK-IPD3 kinase complex (2):
ECA232G4524, ECA233G5138

NSP1-NSP2 nodulation initiation complex (3):
ECA232G0747, ECA232G4255, ECA234G2979

Transcription factor (8):
ECA233G1126, ECA233G1236, ECA232G1090, ECA236G2525, ECA238G3660, ECA246G3552, ECA248G0153, ECA238G1879

Transcription factor (9):
ECA233G3956, ECA233G4315, ECA238G2514, ECA234G1462, ECA246G3978, ECA240G2362, ECA246G2483, ECA233G2250, ECA232G2848

Ubiquitin E3 ligase (4):
ECA232G2209, ECA233G3860, ECA234G4078, ECA240G1552

MapMan bin: External stimuli response > symbiont > symbiosis signalling pathway
Identifier: 26.10.1
Parent bin: External stimuli response > symbiont
Child terms with annotated genes: External stimuli response > symbiont > symbiosis signalling pathway > LysM receptor kinase (NFR1/LYK3) (2); External stimuli response > symbiont > symbiosis signalling pathway > symbiosis factor (VAPYRIN) (3); External stimuli response > symbiont > symbiosis signalling pathway > infection-specific kinase (RINRK) (3); External stimuli response > symbiont > symbiosis signalling pathway > LysM receptor kinase (NFR5/NFP) (1); External stimuli response > symbiont > symbiosis signalling pathway > receptor kinase (SymRK/DMI2) (1); External stimuli response > symbiont > symbiosis signalling pathway > calcium cation channel (DMI1/Pollux/Castor) (3); External stimuli response > symbiont > symbiosis signalling pathway > CCaMK-IPD3 kinase complex (2); External stimuli response > symbiont > symbiosis signalling pathway > NSP1-NSP2 nodulation initiation complex (3); External stimuli response > symbiont > symbiosis signalling pathway > transcription factor (ERN1) (8); External stimuli response > symbiont > symbiosis signalling pathway > transcription factor (NIN) (9); External stimuli response > symbiont > symbiosis signalling pathway > ubiquitin E3 ligase (CERBERUS/LIN) (4)
